CD1B
Organism: Homo sapiens

Predicted complexes listed under this subunit:
- CD1B, NRSN2 [hu.MAP]
- CD1B, ALPK1 [hu.MAP3]
- CD1B, ITPRIP, ALPK1 [hu.MAP3]
- CD1B, KCNJ8, SLC39A12, SEMA4G, PODXL2 [hu.MAP2]